phaeogem Hapterophycus canaliculatus MALE: L-arginine degradation VI (arginase 2 pathway)
Organism: Hapterophycus canaliculatus
4 reactions and 17 genes.

reaction | equation | compartment | EC | gene rule | PMID
ARGINASE-RXN: L-Arginine amidinohydrolase | H2O + L-arginine <=> urea + L-ornithine | cytosol | - | (H_canaliculatus_M_contigs7696_1_1) or (H_canaliculatus_M_contigs11252_1_1) | -
ORNITHINE-GLU-AMINOTRANSFERASE-RXN: Ornithine--oxo-glutarate aminotransferase | L-ornithine + 2-oxoglutarate <=> L-glutamate + L-glutamate-5-semialdehyde | cytosol | - | (H_canaliculatus_M_contigs64639_1_1 and H_canaliculatus_M_contigs52106_1_1) or (H_canaliculatus_M_contigs19444_1_1 and H_canaliculatus_M_contigs52106_1_1 and H_canaliculatus_M_contigs64639_1_1 and H_canaliculatus_M_contigs32654_1_1 and H_canaliculatus_M_contigs47199_2_1) or (H_canaliculatus_M_contigs19444_1_1 and H_canaliculatus_M_contigs47199_2_1) or (H_canaliculatus_M_contigs64639_1_1) or (H_canaliculatus_M_contigs32654_1_1) | -
SPONTPRO-RXN: L-glutamate 5-semialdehyde dehydratase (spontaneous) | H+ + H2O + (S)-1-pyrroline-5-carboxylate <=> L-glutamate-5-semialdehyde | cytosol | - | - | -
PYRROLINECARBREDUCT-RXN: L-Proline:NAD+ 5-oxidoreductase | (S)-1-pyrroline-5-carboxylate + NAD(P)H + 2 H+ => L-proline + NAD(P)+ | cytosol | - | (H_canaliculatus_M_contigs50827_1_1 and H_canaliculatus_M_contigs40465_1_1) or (H_canaliculatus_M_contigs4371_1_1 and H_canaliculatus_M_contigs2787_1_1) or (H_canaliculatus_M_contigs40465_1_1) or (H_canaliculatus_M_contigs47146_1_1) or (H_canaliculatus_M_contigs4371_1_1) or (H_canaliculatus_M_contigs50827_1_1 and H_canaliculatus_M_contigs59126_1_1 and H_canaliculatus_M_contigs40465_1_1 and H_canaliculatus_M_contigs41853_1_1) or (H_canaliculatus_M_contigs40585_1_1) or (H_canaliculatus_M_contigs50827_1_1) or (H_canaliculatus_M_contigs41772_1_1 and H_canaliculatus_M_contigs10423_1_1) | -

Genes: H_canaliculatus_M_contigs7696_1_1, H_canaliculatus_M_contigs11252_1_1, H_canaliculatus_M_contigs64639_1_1, H_canaliculatus_M_contigs52106_1_1, H_canaliculatus_M_contigs19444_1_1, H_canaliculatus_M_contigs32654_1_1, H_canaliculatus_M_contigs47199_2_1, H_canaliculatus_M_contigs50827_1_1, H_canaliculatus_M_contigs40465_1_1, H_canaliculatus_M_contigs4371_1_1, H_canaliculatus_M_contigs2787_1_1, H_canaliculatus_M_contigs47146_1_1, H_canaliculatus_M_contigs59126_1_1, H_canaliculatus_M_contigs41853_1_1, H_canaliculatus_M_contigs40585_1_1, H_canaliculatus_M_contigs41772_1_1, H_canaliculatus_M_contigs10423_1_1